Organism: Companilactobacillus nodensis DSM 19682 = JCM 14932 = NBRC 107160. Proteins placed by automatic annotation (unreviewed entries).

Sub-pathway: FAD from FMN
Step 1 of 1: FAD synthase (EC 2.7.7.2); riboflavin kinase (EC 2.7.1.26). Genes: FD03_GL000210 (A0A0R1KIX7)
  FMN + ATP + H(+) = FAD + diphosphate [RHEA:17237]
  riboflavin + ATP = FMN + ADP + H(+) [RHEA:14357]

Pathway: FAD biosynthesis (cofactor biosynthesis) in Companilactobacillus nodensis DSM 19682 = JCM 14932 = NBRC 107160.
